A KEGG organism pathway
Organism: Staphylococcus simiae (Prokaryotes > Bacteria > Bacilli > Staphylococcus)
Derived from the reference map by orthology, which does not show that the pathway is active here.

## Reactions
* 3-Hydroxyanthranilate => Cinnavalininate. 2 3-Hydroxyanthranilate + 4 Oxygen <=> Cinnavalininate + 2 Superoxide + 2 Hydrogen peroxide + 2 H+ (R02670, EC 1.11.1.6). Catalysed by catalase: katA (SAMEA4384339_1231).
* Indole-3-acetaldehyde => Indole-3-acetate. Indole-3-acetaldehyde + NAD+ + H2O <=> Indole-3-acetate + NADH + H+ (R02678, EC 1.2.1.3). Catalysed by aldehyde dehydrogenase (NAD+): SAMEA4384339_1957, aldA (SAMEA4384339_0117).
* 2-Oxoadipate => Glutaryl-CoA. 2-Oxoadipate + CoA + NAD+ <=> Glutaryl-CoA + CO2 + NADH + H+ (R01933, EC 1.2.1.-). Catalysed by dihydrolipoyl dehydrogenase: pdhD (SAMEA4384339_1008), SAMEA4384339_1410; 2-oxoglutarate dehydrogenase E2 component (dihydrolipoamide succinyltransferase): odhB (SAMEA4384339_1312).
* Glutaryl-CoA => Crotonoyl-CoA. Glutaryl-CoA + Electron-transferring flavoprotein <=> Crotonoyl-CoA + Reduced electron-transferring flavoprotein + CO2 (R02488, EC 1.3.8.6). Catalysed by glutaryl-CoA dehydrogenase: SAMEA4384339_0170.
* Acetoacetyl-CoA => Acetyl-CoA. 2 Acetyl-CoA <=> CoA + Acetoacetyl-CoA (R00238, EC 2.3.1.9). Catalysed by acetyl-CoA C-acetyltransferase: 3-ketoacyl-CoA thiolase (SAMEA4384339_0311).
* 5-Hydroxyindoleacetaldehyde => 5-Hydroxyindoleacetate. 5-Hydroxyindoleacetaldehyde + NAD+ + H2O <=> 5-Hydroxyindoleacetate + H+ + NADH (R04903, EC 1.2.1.3). Catalysed by aldehyde dehydrogenase (NAD+): SAMEA4384339_1957, aldA.

The pathway described above: Tryptophan metabolism - Staphylococcus simiae
KEGG pathway ssim00380
Class: Metabolism > Amino acid metabolism
